Valine, leucine, and isoleucine metabolism in Pectobacterium carotovorum subsp carotovorum PC1
Subsystem of EMBL GEMs Pectobacterium carotovorum subsp carotovorum PC1, a genome-scale metabolic model of Pectobacterium carotovorum subsp carotovorum PC1. It holds 17 reactions and 24 genes.
The model file names no subsystems; reactions are grouped by the subsystem or pathway that their identifiers have in BiGG, VMH, KEGG or MetaCyc, so a group may be only a fragment of its pathway.

1. Dihydroxy-acid dehydratase (2,3-dihydroxy-3-methylbutanoate), EC 4.2.1.9
   (R)-2,3-Dihydroxy-3-methylbutanoate => 3-Methyl-2-oxobutanoate + H2O  (cytosol)
   Genes: WP_015842123.1

2. 2-isopropylmalate synthase, EC 2.3.3.13
   3-Methyl-2-oxobutanoate + Acetyl-CoA + H2O => 3-Carboxy-3-hydroxy-4-methylpentanoate + CoA + H+  (cytosol)
   Genes: WP_015840553.1 or WP_015841738.1

3. 2-isopropylmalate hydratase, EC 4.2.1.33
   2-Isopropylmaleate + H2O <=> 3-Carboxy-3-hydroxy-4-methylpentanoate  (cytosol)
   Genes: WP_015841740.1 and WP_015841741.1

4. Valine transaminase, EC 2.6.1.6
   2-Oxoglutarate + L-Valine <=> 3-Methyl-2-oxobutanoate + L-Glutamate  (cytosol)
   Genes: WP_015840897.1 or WP_015842124.1

5. Valine-pyruvate aminotransferase, EC 2.6.1.66
   3-Methyl-2-oxobutanoate + L-Alanine => Pyruvate + L-Valine  (cytosol)
   Genes: WP_010285329.1 or WP_012772798.1

6. 2-aceto-2-hydroxybutanoate synthase, EC 2.2.1.6
   2-Oxobutanoate + H+ + Pyruvate => (S)-2-Aceto-2-hydroxybutanoate + CO2  (cytosol)
   Genes: WP_012773321.1 or (WP_005975253.1 and WP_015841736.1) or (ilvM [WP_010294673_1] and WP_015842125.1) or (WP_012773187.1 and WP_015841756.1) or (WP_015841755.1 and WP_015841756.1)

7. Ketol-acid reductoisomerase (2-Acetolactate), EC 1.1.1.86
   (S)-2-Aceto-2-hydroxybutanoate + H+ + NADPH <=> (R)-2,3-Dihydroxy-3-methylpentanoate + NADP+  (cytosol)
   Genes: WP_015842115.1

8. Dihydroxy-acid dehydratase (2,3-dihydroxy-3-methylpentanoate), EC 4.2.1.9
   (R)-2,3-Dihydroxy-3-methylpentanoate => (S)-3-Methyl-2-oxopentanoate + H2O  (cytosol)
   Genes: WP_015842123.1

9. Isoleucine transaminase, EC 2.6.1.42
   2-Oxoglutarate + L-Isoleucine <=> (S)-3-Methyl-2-oxopentanoate + L-Glutamate  (cytosol)
   Genes: WP_015842124.1

10. Leucine transaminase, EC 2.6.1.67
   2-Oxoglutarate + L-Leucine <=> 4-Methyl-2-oxopentanoate + L-Glutamate  (cytosol)
   Genes: WP_015840897.1

11. Leucine transaminase (irreversible), EC 2.6.1.67
   4-Methyl-2-oxopentanoate + L-Glutamate => 2-Oxoglutarate + L-Leucine  (cytosol)
   Genes: WP_015841642.1 or WP_015842124.1

12. Acetolactate synthase, EC 2.2.1.6
   H+ + 2 Pyruvate => (S)-2-Acetolactate + CO2  (cytosol)
   Genes: WP_012773321.1 or (WP_005975253.1 and WP_015841736.1) or (ilvM [WP_010294673_1] and WP_015842125.1) or (WP_012773187.1 and WP_015841756.1) or (WP_015841755.1 and WP_015841756.1)

13. Ketol-acid reductoisomerase (2,3-dihydroxy-3-methylbutanoate), EC 1.1.1.86
   (R)-2,3-Dihydroxy-3-methylbutanoate + NADP+ <=> (S)-2-Acetolactate + H+ + NADPH  (cytosol)
   Genes: WP_015842115.1

14. 3-isopropylmalate dehydrogenase, EC 1.1.1.85
   3-Carboxy-2-hydroxy-4-methylpentanoate + NAD+ => 3-Carboxy-4-methyl-2-oxopentanoate + H+ + NADH  (cytosol)
   Genes: WP_015841739.1

15. 2-Oxo-4-methyl-3-carboxypentanoate decarboxylation, EC 1.1.1.85
   3-Carboxy-4-methyl-2-oxopentanoate + H+ => 4-Methyl-2-oxopentanoate + CO2  (cytosol)
   Genes: WP_015841739.1 (can also be spontaneous)

16. 3-isopropylmalate dehydratase, EC 4.2.1.33
   3-Carboxy-2-hydroxy-4-methylpentanoate <=> 2-Isopropylmaleate + H2O  (cytosol)
   Genes: WP_015841740.1 and WP_015841741.1

17. L-threonine deaminase, EC 4.3.1.19
   L-Threonine => 2-Oxobutanoate + Ammonium  (cytosol)
   Genes: WP_015840164.1 or WP_015840475.1 or WP_015841119.1 or WP_015842122.1